MapMan bin: Solute transport > carrier-mediated transport > MFS superfamily > DHA-1 family > metal chelator transporter (TCR)
Species: Phyllostachys edulis
Database: MapMan bin assignment (PLAZA 5.0)
Identifier: 24.2.2.2.2
Parent bin: Solute transport > carrier-mediated transport > MFS superfamily > DHA-1 family

Genes assigned to this bin (9):
- PH02Gene40223
- PH02Gene02995
- PH02Gene18649
- PH02Gene48531
- PH02Gene33884
- PH02Gene44116
- PH02Gene00914
- PH02Gene33882
- PH02Gene48570
